# Histidine metabolism - Bacillus aquiflavi
KEGG pathway baqu00340
Organism: Bacillus aquiflavi (Prokaryotes > Bacteria > Bacilli > Bacillus)
Genes are placed on KEGG's reference pathway by orthology. The organism may not use every step.
Only part of this genome's gene assignments is listed here.
Class: Metabolism > Amino acid metabolism

[Histidine biosynthesis, PRPP => histidine (module M00026, partly present)]
(1) 5-Phospho-alpha-D-ribose 1-diphosphate <=> 1-(5-Phospho-D-ribosyl)-ATP. 1-(5-Phospho-D-ribosyl)-ATP + Diphosphate <=> ATP + 5-Phospho-alpha-D-ribose 1-diphosphate (R01071, EC 2.4.2.17). Catalysed by ATP phosphoribosyltransferase: hisG (K6959_14575).
(2) 1-(5-Phospho-D-ribosyl)-ATP => Phosphoribosyl-AMP. 1-(5-Phospho-D-ribosyl)-ATP + H2O <=> Phosphoribosyl-AMP + Diphosphate (R04035, EC 3.6.1.31). Catalysed by phosphoribosyl-AMP cyclohydrolase / phosphoribosyl-ATP pyrophosphohydrolase: hisIE (K6959_14550).
(3) Phosphoribosyl-AMP => 5-(5-Phospho-D-ribosylaminoformimino)-1-(5-phosphoribosyl)-imidazole-4-carboxamide. Phosphoribosyl-AMP + H2O <=> 5-(5-Phospho-D-ribosylaminoformimino)-1-(5-phosphoribosyl)-imidazole-4-carboxamide (R04037, EC 3.5.4.19). Catalysed by phosphoribosyl-AMP cyclohydrolase / phosphoribosyl-ATP pyrophosphohydrolase: hisIE.
(4) 5-(5-Phospho-D-ribosylaminoformimino)-1-(5-phosphoribosyl)-imidazole-4-carboxamide <=> N-(5'-Phospho-D-1'-ribulosylformimino)-5-amino-1-(5''-phospho-D-ribosyl)-4-imidazolecarboxamide (R04640, EC 5.3.1.16). Catalysed by phosphoribosylformimino-5-aminoimidazole carboxamide ribotide isomerase: hisA (K6959_14560).
(5) N-(5'-Phospho-D-1'-ribulosylformimino)-5-amino-1-(5''-phospho-D-ribosyl)-4-imidazolecarboxamide => D-erythro-1-(Imidazol-4-yl)glycerol 3-phosphate. N-(5'-Phospho-D-1'-ribulosylformimino)-5-amino-1-(5''-phospho-D-ribosyl)-4-imidazolecarboxamide + L-Glutamine <=> D-erythro-1-(Imidazol-4-yl)glycerol 3-phosphate + 1-(5'-Phosphoribosyl)-5-amino-4-imidazolecarboxamide + L-Glutamate (R04558, EC 4.3.2.10). Catalysed by imidazole glycerol-phosphate synthase subunit HisF: hisF (K6959_14555).
(6) D-erythro-1-(Imidazol-4-yl)glycerol 3-phosphate => 3-(Imidazol-4-yl)-2-oxopropyl phosphate. D-erythro-1-(Imidazol-4-yl)glycerol 3-phosphate <=> 3-(Imidazol-4-yl)-2-oxopropyl phosphate + H2O (R03457, EC 4.2.1.19). Catalysed by imidazoleglycerol-phosphate dehydratase: hisB (K6959_14565).
(7) 3-(Imidazol-4-yl)-2-oxopropyl phosphate <=> L-Histidinol phosphate. L-Histidinol phosphate + 2-Oxoglutarate <=> 3-(Imidazol-4-yl)-2-oxopropyl phosphate + L-Glutamate (R03243, EC 2.6.1.9). Catalysed by histidinol-phosphate aminotransferase: hisC (K6959_00790), hisC (K6959_09875).
(8) L-Histidinol phosphate => L-Histidinol. L-Histidinol phosphate + H2O <=> L-Histidinol + Orthophosphate (R03013, EC 3.1.3.15). Catalysed by histidinol-phosphatase (PHP family): hisJ (K6959_12955).
(9) L-Histidinol => L-Histidinal. L-Histidinol + NAD+ <=> L-Histidinal + NADH + H+ (R03012, EC 1.1.1.23). Catalysed by histidinol dehydrogenase: hisD (K6959_14570).
(10) L-Histidinal => L-Histidine. L-Histidinal + H2O + NAD+ <=> L-Histidine + NADH + H+ (R01163, EC 1.1.1.23). Catalysed by histidinol dehydrogenase: hisD.

[Further reactions]
- 4-Imidazolone-5-propanoate => N-Formimino-L-glutamate. 4-Imidazolone-5-propanoate + H2O <=> N-Formimino-L-glutamate (R02288, EC 3.5.2.7). Catalysed by imidazolonepropionase: hutI (K6959_08465).
- Imidazole-4-acetaldehyde => Imidazole-4-acetate. Imidazole-4-acetaldehyde + NAD+ + H2O <=> Imidazole-4-acetate + NADH + H+ (R04065, EC 1.2.1.3). Catalysed by aldehyde dehydrogenase (NAD+): K6959_07155, K6959_12375, K6959_14280.
